Isopentenyl diphosphate biosynthesis via DXP pathway in Bordetella petrii DSM 12804

Class: Isoprenoid biosynthesis. Proteins placed by automatic annotation (unreviewed entries).

Sub-pathway: isopentenyl diphosphate from 1-deoxy-D-xylulose 5-phosphate
Step 3 of 6: 4-(cytidine 5'-diphospho)-2-C-methyl-D-erythritol kinase (EC 2.7.1.148). Genes: ispE (Bpet4003, A9I6X3)
  4-CDP-2-C-methyl-D-erythritol + ATP = 4-CDP-2-C-methyl-D-erythritol 2-phosphate + ADP + H(+) [RHEA:18437]
Step 5 of 6: (E)-4-hydroxy-3-methylbut-2-enyl-diphosphate synthase (flavodoxin) (EC 1.17.7.3). Genes: ispG (Bpet2019, A9IK60)
  (2E)-4-hydroxy-3-methylbut-2-enyl diphosphate + oxidized [flavodoxin] + H2O + 2 H(+) = 2-C-methyl-D-erythritol 2,4-cyclic diphosphate + reduced [flavodoxin] [RHEA:43604]
Step 6 of 6: 4-hydroxy-3-methylbut-2-enyl diphosphate reductase (EC 1.17.7.4). Genes: lytB (Bpet3147, A9IU20)
  dimethylallyl diphosphate + 2 oxidized [2Fe-2S]-[ferredoxin] + H2O = (2E)-4-hydroxy-3-methylbut-2-enyl diphosphate + 2 reduced [2Fe-2S]-[ferredoxin] + 2 H(+) [RHEA:24825]
  isopentenyl diphosphate + 2 oxidized [2Fe-2S]-[ferredoxin] + H2O = (2E)-4-hydroxy-3-methylbut-2-enyl diphosphate + 2 reduced [2Fe-2S]-[ferredoxin] + 2 H(+) [RHEA:24488]
